A KEGG organism pathway
Organism: Macrococcus psychrotolerans (Prokaryotes > Bacteria > Bacilli > Macrococcus)
Genes are placed on KEGG's reference pathway by orthology. The organism may not use every step.
Only part of this genome's gene assignments is listed here.

## Interactions and regulation (reference wiring, genes placed by orthology)
* D-Glucose is linked to QA539_05535 [crr] (relation type not given).
* QA539_05535 [crr] is linked to D-Glucose 6-phosphate (relation type not given).
* pfkB is linked to beta-D-Fructose 1,6-bisphosphate (relation type not given).
* Maltose/D-Glucose is linked to QA539_05535 [crr] (relation type not given).
* QA539_05535 [crr] is linked to Maltose 6'-phosphate/D-Glucose 6-phosphate (relation type not given).
* D-Glucose/D-Glucoside is linked to ptsG (relation type not given).
* ptsG is linked to D-Glucose 6-phosphate (relation type not given).
* Arbutin/Salicin/Cellobiose is linked to QA539_05535 [crr] (relation type not given).
* QA539_05535 [crr] is linked to Arbutin 6-phosphate/Salicin 6-phosphate/6-Phospho-beta-D-glucosyl-(1,4)-D-glucose (relation type not given).
* alpha,alpha-Trehalose is linked to the complex of treP + QA539_05535 [crr] (relation type not given).
* The complex of treP + QA539_05535 [crr] is linked to alpha,alpha'-Trehalose 6-phosphate (relation type not given).
* N-Acetylmuramate is linked to QA539_05535 [crr] (relation type not given).
* QA539_05535 [crr] is linked to N-Acetylmuramic acid 6-phosphate (relation type not given).

## Genes
* pfkB (QA539_02540): (GenBank) 1-phosphofructokinase [K00882; EC 2.7.1.56]
* QA539_02545: fructose-specific PTS transporter subunit EIIC [K02770; EC 2.7.1.202]
* QA539_05535: PTS glucose transporter subunit IIA [K02777; EC 2.7.1.-]
* treP (QA539_10485): (GenBank) PTS system trehalose-specific EIIBC component [K02819; EC 2.7.1.201]
* ptsP (QA539_03860): (GenBank) phosphoenolpyruvate--protein phosphotransferase [K08483; EC 2.7.3.9]
* QA539_01490: PTS transporter subunit IIBC [K20108; EC 2.7.1.208]
* ptsG (QA539_05205): (GenBank) glucose-specific PTS transporter subunit IIBC [K20118; EC 2.7.1.199]

This pathway is Phosphotransferase system (PTS) - Macrococcus psychrotolerans.
KEGG pathway mpsh02060
Class: Environmental Information Processing > Membrane transport

The phosphoenolpyruvate (PEP)-dependent phosphotransferase system (PTS) is a major mechanism used by bacteria for uptake of carbohydrates, particularly hexoses, hexitols, and disaccharides, where the source of energy is from PEP. The PTS consists of two general components, enzyme I (EI) and histidine phosphocarrier protein (HPr), and of membrane-bound sugar specific permeases (enzymes II). Each enzyme II (EII) complex consists of one or two hydrophobic integral membrane domains (domains C and D) and two hydrophilic domains (domains A and B). EII complexes may exist as distinct proteins or as a single multidomain protein. The PTS catalyzes the uptake of carbohydrates and their conversion into their respective phosphoesters during transport. There are four successive phosphoryl transfers in the PTS. Initial autophosphorylation of EI, using PEP as a substrate, is followed by transfer of the phosphoryl group from EI to HPr. EIIA catalyzes the self-phosphoryl transfer from HPr after which the phosphoryl group is transferred to histidine or cysteine residues of EIIB. The sugar is transported through the membrane-bound EIIC and is phosphorylated by the appropriate sugar-specific EIIB.
